Riboflavin biosynthesis in Nitrosospira multiformis ATCC 25196

Class: Cofactor biosynthesis. Proteins placed by automatic annotation (unreviewed entries).

Sub-pathway: 2-hydroxy-3-oxobutyl phosphate from D-ribulose 5-phosphate
Step 1 of 1: 3,4-dihydroxy-2-butanone-4-phosphate synthase (EC 4.1.99.12). Genes: ribB (Nmul_A0010, Q2YD52)
  D-ribulose 5-phosphate = (2S)-2-hydroxy-3-oxobutyl phosphate + formate + H(+) [RHEA:18457]

Sub-pathway: 5-amino-6-(D-ribitylamino)uracil from GTP
Step 2 of 4: diaminohydroxyphosphoribosylaminopyrimidine deaminase (EC 3.5.4.26); 5-amino-6-(5-phosphoribosylamino)uracil reductase (EC 1.1.1.193). Genes: Nmul_A0006 (Q2YD56)
  2,5-diamino-6-hydroxy-4-(5-phosphoribosylamino)-pyrimidine + H2O + H(+) = 5-amino-6-(5-phospho-D-ribosylamino)uracil + NH4(+) [RHEA:21868]
  5-amino-6-(5-phospho-D-ribitylamino)uracil + NADP(+) = 5-amino-6-(5-phospho-D-ribosylamino)uracil + NADPH + H(+) [RHEA:17845]
